A KEGG organism pathway
Organism: Brenneria nigrifluens (Prokaryotes > Bacteria > Enterobacteria > Brenneria)
The steps and any description are KEGG's general ones. This genome's genes are matched to them by orthology.

Reactions
  4,5-Dihydroxyphthalate => 3,4-Dihydroxybenzoate. 4,5-Dihydroxyphthalate <=> 3,4-Dihydroxybenzoate + CO2 (R01635, EC 4.1.1.55). Catalysed by 4,5-dihydroxyphthalate decarboxylase: EH206_18220.
  4-Hydroxyphthalate => 3-Hydroxybenzoate. 4-Hydroxyphthalate <=> 3-Hydroxybenzoate + CO2 (R05375, EC 4.1.1.55). Catalysed by 4,5-dihydroxyphthalate decarboxylase: EH206_18220.

Name of this pathway: Polycyclic aromatic hydrocarbon degradation - Brenneria nigrifluens
KEGG pathway bng00624
Class: Metabolism > Xenobiotics biodegradation and metabolism
